Organism: Oryza sativa Japonica Group
Source: MapMan bin assignment (MapMan store resource 541)

Genes assigned to this bin (3):
- LOC4333278 (uncharacterized LOC4333278)
- LOC4349753 (tRNA-uridine aminocarboxypropyltransferase A)
- LOC4351476 (tRNA-uridine aminocarboxypropyltransferase A)

MapMan bin: RNA processing > RNA modification > tRNA maturation > tRNA uridylation > tRNA amino-3-propylcarboxyuridine synthase (DTWD2)
Identifier: 16.2.4.9.2
Parent bin: RNA processing > RNA modification > tRNA maturation > tRNA uridylation
